Transport reactions in Haemonchus contortus (part 6 of 15)
Subsystem of Haecon_GEMv07 (haecon-GEM), a genome-scale metabolic model of Haemonchus contortus. It holds 3365 reactions and 250 genes.

- O-butanoylcarnitine [peroxisome] ⇌ O-butanoylcarnitine [cytosol]. Transport of Bytyrylcarnitine from Peroxisomes, encoded by V3C99_009636. PMID 11257506.
- O-butanoylcarnitine [cytosol] ⇌ O-butanoylcarnitine [mitochondria]. Transport of Bytyrylcarnitine into Mitochondrial Matrix, encoded by V3C99_009636. PMID 11257506.
- O-butanoylcarnitine [extracellular] ⇌ O-butanoylcarnitine [cytosol]. Transport of Butyryl Carnitine, no gene assigned. PMID 19720082.
- hexanoyl-CoA + L-carnitine ⇌ CoA + Hexanoyl Carnitine in the peroxisome. Esterification of Of Hexanoylcoa for Transport into Cytosol, encoded by V3C99_013759. PMID 15492013.
- Hexanoyl Carnitine [peroxisome] ⇌ Hexanoyl Carnitine [cytosol]. Transport of Hexanoylcarnitine into Cytosol, encoded by V3C99_009636. PMID 11257506.
- Hexanoyl Carnitine [extracellular] ⇌ Hexanoyl Carnitine [cytosol]. Transport of Hexanoyl Carnitine, no gene assigned. PMID 19720082.
- L-palmitoylcarnitine [cytosol] + Na+ [cytosol] → Na+ [extracellular] + L-palmitoylcarnitine [extracellular]. Transport of L-Palmitoylcarnitine, encoded by V3C99_005356.
- L-palmitoylcarnitine [extracellular] ⇌ L-palmitoylcarnitine [cytosol]. Transport of L-Palmitoylcarnitine, no gene assigned.
- L-carnitine [cytosol] ⇌ L-carnitine [endoplasmic reticulum]. MAR02777, encoded by V3C99_005356. PMID 10460205, 1296165, 16288981, 17466261, 2199597, 6219439, 6361812, 8353366.
- arachidonate [cytosol] + L-carnitine [endoplasmic reticulum] ⇌ arachidonate [endoplasmic reticulum] + L-carnitine [cytosol]. Utilized Transport, no gene assigned. PMID 17466261.
- arachidonate [cytosol] ⇌ arachidonate [endoplasmic reticulum]. Intracellular Transport, no gene assigned.
- H+ [extracellular] + L-carnitine [cytosol] → H+ [cytosol] + L-carnitine [extracellular]. L-Carnitine Outward Transport (H+ Antiport), encoded by V3C99_005356. PMID 12883891.
- L-carnitine [extracellular] + palmitolate [cytosol] ⇌ L-carnitine [cytosol] + palmitolate [extracellular]. Transport of Hexadecenoate (N-C16:1) via Carnitine Antiport, no gene assigned. PMID 22041191.
- L-carnitine [cytosol] + linoleic-carnitine [peroxisome] → L-carnitine [peroxisome] + linoleic-carnitine [cytosol]. Facilitated Diffusion, no gene assigned. PMID 14598172, 1735445, 18406340, 1988962, 2351134, 2355017, 6361812, 7892212, 8132483.
- linoleic-carnitine [cytosol] + Na+ [cytosol] ⇌ Na+ [extracellular] + linoleic-carnitine [extracellular]. Transport of Linoleyl Carnitine, Sodium Symport, no gene assigned.
- linoleic-carnitine [cytosol] ⇌ linoleic-carnitine [extracellular]. Transport of Linoleyl Carnitine, Diffusion, no gene assigned.
- L-carnitine [cytosol] + arachidonyl-carnitine [peroxisome] → arachidonyl-carnitine [cytosol] + L-carnitine [peroxisome]. Facilitated Diffusion, no gene assigned. PMID 14598172, 1735445, 18406340, 1988962, 2351134, 2355017, 6361812, 7892212, 8132483.
- L-carnitine [endoplasmic reticulum] + palmitate [cytosol] ⇌ L-carnitine [cytosol] + palmitate [endoplasmic reticulum]. Utilized Transport, no gene assigned. PMID 17466261.
- L-carnitine [endoplasmic reticulum] + oleate [cytosol] ⇌ L-carnitine [cytosol] + oleate [endoplasmic reticulum]. Utilized Transport, no gene assigned. PMID 17466261.
- L-carnitine [endoplasmic reticulum] + stearidonic acid [cytosol] ⇌ L-carnitine [cytosol] + stearidonic acid [endoplasmic reticulum]. Utilized Transport, no gene assigned. PMID 17466261.
- L-carnitine [endoplasmic reticulum] + linoleate [cytosol] ⇌ L-carnitine [cytosol] + linoleate [endoplasmic reticulum]. Utilized Transport, no gene assigned. PMID 17466261.
- gamma-linolenate [endoplasmic reticulum] + L-carnitine [cytosol] → gamma-linolenate [cytosol] + L-carnitine [endoplasmic reticulum]. Utilized Transport, no gene assigned. PMID 17466261.
- ATP [cytosol] + gamma-linolenate [cytosol] + H2O [cytosol] → ADP [cytosol] + gamma-linolenate [extracellular] + H+ [cytosol] + Pi [cytosol]. MAR00403, encoded by V3C99_003397. PMID 16858612.
- 0.0001 (10Z)-heptadecenoic acid + 0.0023 (11Z,14Z)-eicosadienoic acid + 0.0003 (11Z,14Z,17Z)-eicosatrienoic acid + 0.0002 (13Z)-eicosenoic acid + 0.003 (13Z)-octadecenoic acid + 0.0001 (13Z,16Z)-docosadienoic acid + 0.0001 (4Z,7Z,10Z,13Z,16Z)-DPA + 0.0001 (6Z,9Z)-octadecadienoic acid + 0.0001 (6Z,9Z,12Z,15Z,18Z)-TPA + 0.0001 (6Z,9Z,12Z,15Z,18Z,21Z)-THA + 0.0001 (7Z)-octadecenoic acid + 0.0004 (7Z)-tetradecenoic acid + 0.0023 (9E)-tetradecenoic acid + 0.0001 (9Z,12Z,15Z,18Z)-TTA + 0.0001 (9Z,12Z,15Z,18Z,21Z)-TPA + 0.0001 10,13,16,19-docosatetraenoic acid + 0.0001 10,13,16-docosatriynoic acid + 0.0001 12,15,18,21-tetracosatetraenoic acid + 0.0001 13,16,19-docosatrienoic acid + 0.0045 7-palmitoleic acid + 0.0002 8,11-eicosadienoic acid + 0.001 9-eicosenoic acid + 0.0037 9-heptadecylenic acid + 0.0008 adrenic acid + 0.0051 arachidonate + 0.0002 behenic acid + 0.0001 cerotic acid + 0.0001 cis-cetoleic acid + 0.0002 cis-erucic acid + 0.0046 cis-gondoic acid + 0.0204 cis-vaccenic acid + 0.0012 DHA + 0.0021 dihomo-gamma-linolenate + 0.0009 DPA + 0.0009 eicosanoate + 0.0001 elaidate + 0.0009 EPA + 0.0005 gamma-linolenate + 0.0001 heneicosanoic acid + 0.0061 lauric acid + 0.0001 lignocerate + 0.1573 linoleate + 0.0073 linolenate + 0.0001 margaric acid + 0.0001 mead acid + 0.035 myristic acid + 0.0001 nervonic acid + 0.0001 nonadecylic acid + 0.383 oleate + 0.0004 omega-3-arachidonic acid + 0.2478 palmitate + 0.0395 palmitolate + 0.0039 pentadecylic acid + 0.0001 physeteric acid + 0.0613 stearate + 0.0001 stearidonic acid + 0.0001 tricosanoic acid + 0.0001 tridecylic acid + 0.0001 ximenic acid → NEFA blood pool out in the extracellular. MAR00016, no gene assigned.
- gamma-linolenate [extracellular] → gamma-linolenate [cytosol]. MAR00400, encoded by V3C99_001936 or V3C99_005615 or V3C99_008969 or V3C99_009717. PMID 12883891, 12856180, 11023036, 1554704, 18021224, 4553030, 793184, 8725559, 8781017, 12739169.
- L-carnitine [endoplasmic reticulum] + palmitolate [cytosol] ⇌ L-carnitine [cytosol] + palmitolate [endoplasmic reticulum]. Utilized Transport, no gene assigned. PMID 17466261.
- L-carnitine [cytosol] + linolenate [endoplasmic reticulum] → L-carnitine [endoplasmic reticulum] + linolenate [cytosol]. Utilized Transport, no gene assigned. PMID 17466261.
- ATP [cytosol] + H2O [cytosol] + linolenate [cytosol] → ADP [cytosol] + H+ [cytosol] + linolenate [extracellular] + Pi [cytosol]. MAR00351, encoded by V3C99_003397. PMID 16858612.
- linolenate [extracellular] → linolenate [cytosol]. MAR00348, encoded by V3C99_001936 or V3C99_005615 or V3C99_008969 or V3C99_009717. PMID 12883891, 12856180, 11023036, 1554704, 18021224, 4553030, 793184, 8725559, 8781017, 12739169.
- dihomo-gamma-linolenate [endoplasmic reticulum] + L-carnitine [cytosol] → dihomo-gamma-linolenate [cytosol] + L-carnitine [endoplasmic reticulum]. Utilized Transport, no gene assigned. PMID 17466261.
- ATP [cytosol] + dihomo-gamma-linolenate [cytosol] + H2O [cytosol] → ADP [cytosol] + dihomo-gamma-linolenate [extracellular] + H+ [cytosol] + Pi [cytosol]. MAR00407, encoded by V3C99_003397. PMID 16858612, 24653705, 9831619, 5555776, 23104810.
- dihomo-gamma-linolenate [extracellular] → dihomo-gamma-linolenate [cytosol]. MAR00404, encoded by V3C99_001936 or V3C99_005615 or V3C99_008969 or V3C99_009717. PMID 12856180, 12883891, 11023036, 1554704, 18021224, 4553030, 793184, 8725559, 8781017, 12739169.
- palmitate [endoplasmic reticulum] → palmitate [cytosol]. Palmitate Er Export, no gene assigned.
- ATP [cytosol] + H2O [cytosol] + palmitate [cytosol] → ADP [cytosol] + H+ [cytosol] + palmitate [extracellular] + Pi [cytosol]. MAR00224, encoded by V3C99_003397. PMID 16858612.
- palmitate [extracellular] → palmitate [cytosol]. MAR00216, encoded by V3C99_001936 or V3C99_005615 or V3C99_008969 or V3C99_009717. PMID 12883891, 12856180, 11023036, 1554704, 18021224, 4553030, 793184, 8725559, 8781017, 12739169.
- ATP [cytosol] + H2O [cytosol] + palmitate [cytosol] → ADP [cytosol] + H+ [cytosol] + palmitate [peroxisome] + Pi [cytosol]. ATP-Binding Cassette (ABC) Tcdb:3.A.1.203.3, encoded by V3C99_010006. PMID 18619829.
- palmitate [peroxisome] → palmitate [cytosol]. MAR09678, no gene assigned.
- Na+ [extracellular] + palmitate [extracellular] → Na+ [cytosol] + palmitate [cytosol]. MAR08939, encoded by V3C99_008969 or V3C99_009717.
- ATP [cytosol] + CoA [cytosol] + palmitate [extracellular] → AMP [cytosol] + palmitoyl-CoA [cytosol] + PPi [cytosol]. Transport of Hexadecanoate, encoded by V3C99_008969 or V3C99_009717. PMID 10518211, 20086080, 12856180, 26635907.
- ATP [cytosol] + H2O [cytosol] + palmitoyl-CoA [cytosol] → ADP [cytosol] + H+ [cytosol] + palmitoyl-CoA [peroxisome] + Pi [cytosol]. MAR03011, encoded by V3C99_002769 or V3C99_004355 or V3C99_006614 or V3C99_006806 or V3C99_010006 or V3C99_015025. PMID 18619829.
- palmitoyl-CoA [cytosol] ⇌ palmitoyl-CoA [peroxisome]. Fatty Acid Intracellular Transport, no gene assigned.
- palmitolate [extracellular] → palmitolate [cytosol]. MAR00225, encoded by V3C99_001936 or V3C99_005615 or V3C99_008969 or V3C99_009717. PMID 12856180, 12883891, 11023036, 1554704, 18021224, 4553030, 793184, 8725559, 8781017, 12739169.
- ATP [cytosol] + H2O [cytosol] + palmitolate [cytosol] → ADP [cytosol] + H+ [cytosol] + palmitolate [extracellular] + Pi [cytosol]. MAR00231, encoded by V3C99_003397. PMID 16858612.
- L-cysteate [cytosol] → L-cysteate [mitochondria]. Transport of L-Cysteate, Diffusion, no gene assigned.
- taurocholate [extracellular] ⇌ taurocholate [cytosol]. Bile Acid Intracellular Transport, no gene assigned.
- taurocholate [peroxisome] ⇌ taurocholate [cytosol]. Bile Acid Intracellular Transport, no gene assigned.
- 2 ATP [peroxisome] + 2 H2O [peroxisome] + taurochenodeoxycholate [peroxisome] → 2 ADP [peroxisome] + 2 H+ [peroxisome] + 2 Pi [peroxisome] + taurochenodeoxycholate [extracellular]. MAR01861, no gene assigned. PMID 15297262, 17416343.
- taurochenodeoxycholate [extracellular] ⇌ taurochenodeoxycholate [cytosol]. Bile Acid Intracellular Transport, no gene assigned.
- taurochenodeoxycholate [peroxisome] ⇌ taurochenodeoxycholate [cytosol]. Bile Acid Intracellular Transport, no gene assigned.
- NADH [mitochondria] + NADP+ [mitochondria] + H+ [inner mitochondria] → H+ [mitochondria] + NAD+ [mitochondria] + NADPH [mitochondria]. NADPH:NAD+ oxidoreductase, encoded by V3C99_017362. PMID 10216162, 12223207.
- guanidine [cytosol] ⇌ guanidine [extracellular]. MAR09581, encoded by V3C99_005356.
- metformin [cytosol] ⇌ metformin [extracellular]. MAR09583, encoded by V3C99_005356.
- H+ [cytosol] + quinidine [extracellular] → H+ [extracellular] + quinidine [cytosol]. MAR09585, encoded by V3C99_007536.
- Mg2+ [extracellular] → Mg2+ [cytosol]. MAR09586, encoded by V3C99_008535.
- Cu2+ [extracellular] → Cu2+ [cytosol]. MAR09587, encoded by V3C99_006371 or V3C99_012719.
- 1-acylglycerol-chylomicron pool [extracellular] → 1-acylglycerol-chylomicron pool [cytosol]. MAR00004, no gene assigned.
- 1-acylglycerol-VLDL pool [extracellular] → 1-acylglycerol-VLDL pool [cytosol]. MAR00009, no gene assigned.
- NEFA blood pool in → 0.0048 (10Z)-heptadecenoic acid + 0.0016 (11Z,14Z)-eicosadienoic acid + 0.0016 (11Z,14Z,17Z)-eicosatrienoic acid + 0.0001 (13Z)-eicosenoic acid + 0.0001 (13Z)-octadecenoic acid + 0.0001 (13Z,16Z)-docosadienoic acid + 0.0001 (4Z,7Z,10Z,13Z,16Z)-DPA + 0.0001 (6Z,9Z)-octadecadienoic acid + 0.0001 (6Z,9Z,12Z,15Z,18Z)-TPA + 0.0001 (6Z,9Z,12Z,15Z,18Z,21Z)-THA + 0.0001 (7Z)-octadecenoic acid + 0.0001 (7Z)-tetradecenoic acid + 0.0001 (9E)-tetradecenoic acid + 0.0001 (9Z,12Z,15Z,18Z)-TTA + 0.0001 (9Z,12Z,15Z,18Z,21Z)-TPA + 0.0001 10,13,16,19-docosatetraenoic acid + 0.0001 10,13,16-docosatriynoic acid + 0.0001 12,15,18,21-tetracosatetraenoic acid + 0.0001 13,16,19-docosatrienoic acid + 0.0001 7-palmitoleic acid + 0.0001 8,11-eicosadienoic acid + 0.0001 9-eicosenoic acid + 0.0001 9-heptadecylenic acid + 0.0017 adrenic acid + 0.0137 arachidonate + 0.0007 behenic acid + 0.0005 cerotic acid + 0.0001 cis-cetoleic acid + 0.0002 cis-erucic acid + 0.0001 cis-gondoic acid + 0.0001 cis-vaccenic acid + 0.0046 DHA + 0.0025 dihomo-gamma-linolenate + 0.0019 DPA + 0.0011 eicosanoate + 0.0001 elaidate + 0.002 EPA + 0.0048 gamma-linolenate + 0.0001 heneicosanoic acid + 0.0034 lauric acid + 0.0012 lignocerate + 0.071 linoleate + 0.0005 linolenate + 0.0056 margaric acid + 0.0005 mead acid + 0.0283 myristic acid + 0.0003 nervonic acid + 0.0001 nonadecylic acid + 0.3746 oleate + 0.0001 omega-3-arachidonic acid + 0.2949 palmitate + 0.0686 palmitolate + 0.003 pentadecylic acid + 0.0001 physeteric acid + 0.1031 stearate + 0.0001 stearidonic acid + 0.0002 tricosanoic acid + 0.0001 tridecylic acid + 0.0001 ximenic acid in the extracellular. MAR00015, no gene assigned.
- (10Z)-heptadecenoic acid [extracellular] → (10Z)-heptadecenoic acid [cytosol]. MAR00240, encoded by V3C99_001936 or V3C99_005615 or V3C99_008969 or V3C99_009717.
- (10Z)-heptadecenoic acid [cytosol] + ATP [cytosol] + H2O [cytosol] → (10Z)-heptadecenoic acid [extracellular] + ADP [cytosol] + H+ [cytosol] + Pi [cytosol]. MAR00243, encoded by V3C99_003397.
- (11Z,14Z)-eicosadienoic acid [extracellular] → (11Z,14Z)-eicosadienoic acid [cytosol]. MAR00428, encoded by V3C99_001936 or V3C99_005615 or V3C99_008969 or V3C99_009717.
- (11Z,14Z)-eicosadienoic acid [cytosol] + ATP [cytosol] + H2O [cytosol] → (11Z,14Z)-eicosadienoic acid [extracellular] + ADP [cytosol] + H+ [cytosol] + Pi [cytosol]. MAR00431, encoded by V3C99_003397.
- (11Z,14Z,17Z)-eicosatrienoic acid [extracellular] → (11Z,14Z,17Z)-eicosatrienoic acid [cytosol]. MAR00380, encoded by V3C99_001936 or V3C99_005615 or V3C99_008969 or V3C99_009717.
- (11Z,14Z,17Z)-eicosatrienoic acid [cytosol] + ATP [cytosol] + H2O [cytosol] → (11Z,14Z,17Z)-eicosatrienoic acid [extracellular] + ADP [cytosol] + H+ [cytosol] + Pi [cytosol]. MAR00383, encoded by V3C99_003397.
- (13Z)-eicosenoic acid [extracellular] → (13Z)-eicosenoic acid [cytosol]. MAR00288, encoded by V3C99_001936 or V3C99_005615 or V3C99_008969 or V3C99_009717.
- (13Z)-eicosenoic acid [cytosol] + ATP [cytosol] + H2O [cytosol] → (13Z)-eicosenoic acid [extracellular] + ADP [cytosol] + H+ [cytosol] + Pi [cytosol]. MAR00291, encoded by V3C99_003397.
- (13Z)-octadecenoic acid [extracellular] → (13Z)-octadecenoic acid [cytosol]. MAR00254, encoded by V3C99_001936 or V3C99_005615 or V3C99_008969 or V3C99_009717.
- (13Z)-octadecenoic acid [cytosol] + ATP [cytosol] + H2O [cytosol] → (13Z)-octadecenoic acid [extracellular] + ADP [cytosol] + H+ [cytosol] + Pi [cytosol]. MAR00257, encoded by V3C99_003397.
- (13Z,16Z)-docosadienoic acid [extracellular] → (13Z,16Z)-docosadienoic acid [cytosol]. MAR00432, encoded by V3C99_001936 or V3C99_005615 or V3C99_008969 or V3C99_009717.
- (13Z,16Z)-docosadienoic acid [cytosol] + ATP [cytosol] + H2O [cytosol] → (13Z,16Z)-docosadienoic acid [extracellular] + ADP [cytosol] + H+ [cytosol] + Pi [cytosol]. MAR00435, encoded by V3C99_003397.
- (4Z,7Z,10Z,13Z,16Z)-DPA [extracellular] → (4Z,7Z,10Z,13Z,16Z)-DPA [cytosol]. MAR00424, encoded by V3C99_001936 or V3C99_005615 or V3C99_008969 or V3C99_009717.
- (4Z,7Z,10Z,13Z,16Z)-DPA [cytosol] + ATP [cytosol] + H2O [cytosol] → (4Z,7Z,10Z,13Z,16Z)-DPA [extracellular] + ADP [cytosol] + H+ [cytosol] + Pi [cytosol]. MAR00427, encoded by V3C99_003397.
- (6Z,9Z)-octadecadienoic acid [extracellular] → (6Z,9Z)-octadecadienoic acid [cytosol]. MAR00274, encoded by V3C99_001936 or V3C99_005615 or V3C99_008969 or V3C99_009717.
- (6Z,9Z)-octadecadienoic acid [cytosol] + ATP [cytosol] + H2O [cytosol] → (6Z,9Z)-octadecadienoic acid [extracellular] + ADP [cytosol] + H+ [cytosol] + Pi [cytosol]. MAR00277, encoded by V3C99_003397.
- (6Z,9Z,12Z,15Z,18Z)-TPA [extracellular] → (6Z,9Z,12Z,15Z,18Z)-TPA [cytosol]. MAR00420, encoded by V3C99_001936 or V3C99_005615 or V3C99_008969 or V3C99_009717.
- (6Z,9Z,12Z,15Z,18Z)-TPA [cytosol] + ATP [cytosol] + H2O [cytosol] → (6Z,9Z,12Z,15Z,18Z)-TPA [extracellular] + ADP [cytosol] + H+ [cytosol] + Pi [cytosol]. MAR00423, encoded by V3C99_003397.
- (6Z,9Z,12Z,15Z,18Z,21Z)-THA [extracellular] → (6Z,9Z,12Z,15Z,18Z,21Z)-THA [cytosol]. MAR00372, encoded by V3C99_001936 or V3C99_005615 or V3C99_008969 or V3C99_009717.
- (6Z,9Z,12Z,15Z,18Z,21Z)-THA [cytosol] + ATP [cytosol] + H2O [cytosol] → (6Z,9Z,12Z,15Z,18Z,21Z)-THA [extracellular] + ADP [cytosol] + H+ [cytosol] + Pi [cytosol]. MAR00375, encoded by V3C99_003397.
- (7Z)-octadecenoic acid [extracellular] → (7Z)-octadecenoic acid [cytosol]. MAR00270, encoded by V3C99_001936 or V3C99_005615 or V3C99_008969 or V3C99_009717.
- (7Z)-octadecenoic acid [cytosol] + ATP [cytosol] + H2O [cytosol] → (7Z)-octadecenoic acid [extracellular] + ADP [cytosol] + H+ [cytosol] + Pi [cytosol]. MAR00273, encoded by V3C99_003397.
- (7Z)-tetradecenoic acid [extracellular] → (7Z)-tetradecenoic acid [cytosol]. MAR00203, encoded by V3C99_001936 or V3C99_005615 or V3C99_008969 or V3C99_009717.
- (7Z)-tetradecenoic acid [cytosol] + ATP [cytosol] + H2O [cytosol] → (7Z)-tetradecenoic acid [extracellular] + ADP [cytosol] + H+ [cytosol] + Pi [cytosol]. MAR00207, encoded by V3C99_003397.
- (9E)-tetradecenoic acid [extracellular] → (9E)-tetradecenoic acid [cytosol]. MAR00199, encoded by V3C99_001936 or V3C99_005615 or V3C99_008969 or V3C99_009717.
- (9E)-tetradecenoic acid [cytosol] + ATP [cytosol] + H2O [cytosol] → (9E)-tetradecenoic acid [extracellular] + ADP [cytosol] + H+ [cytosol] + Pi [cytosol]. MAR00202, encoded by V3C99_003397.
- (9Z,12Z,15Z,18Z)-TTA [extracellular] → (9Z,12Z,15Z,18Z)-TTA [cytosol]. MAR00416, encoded by V3C99_001936 or V3C99_005615 or V3C99_008969 or V3C99_009717.
- (9Z,12Z,15Z,18Z)-TTA [cytosol] + ATP [cytosol] + H2O [cytosol] → (9Z,12Z,15Z,18Z)-TTA [extracellular] + ADP [cytosol] + H+ [cytosol] + Pi [cytosol]. MAR00419, encoded by V3C99_003397.
- (9Z,12Z,15Z,18Z,21Z)-TPA [extracellular] → (9Z,12Z,15Z,18Z,21Z)-TPA [cytosol]. MAR00368, encoded by V3C99_001936 or V3C99_005615 or V3C99_008969 or V3C99_009717.
- (9Z,12Z,15Z,18Z,21Z)-TPA [cytosol] + ATP [cytosol] + H2O [cytosol] → (9Z,12Z,15Z,18Z,21Z)-TPA [extracellular] + ADP [cytosol] + H+ [cytosol] + Pi [cytosol]. MAR00371, encoded by V3C99_003397.
- 10,13,16,19-docosatetraenoic acid [extracellular] → 10,13,16,19-docosatetraenoic acid [cytosol]. MAR00388, encoded by V3C99_001936 or V3C99_005615 or V3C99_008969 or V3C99_009717.
- 10,13,16,19-docosatetraenoic acid [cytosol] + ATP [cytosol] + H2O [cytosol] → 10,13,16,19-docosatetraenoic acid [extracellular] + ADP [cytosol] + H+ [cytosol] + Pi [cytosol]. MAR00391, encoded by V3C99_003397.
- 10,13,16-docosatriynoic acid [extracellular] → 10,13,16-docosatriynoic acid [cytosol]. MAR00436, encoded by V3C99_001936 or V3C99_005615 or V3C99_008969 or V3C99_009717.
- 10,13,16-docosatriynoic acid [cytosol] + ATP [cytosol] + H2O [cytosol] → 10,13,16-docosatriynoic acid [extracellular] + ADP [cytosol] + H+ [cytosol] + Pi [cytosol]. MAR00439, encoded by V3C99_003397.
- 12,15,18,21-tetracosatetraenoic acid [extracellular] → 12,15,18,21-tetracosatetraenoic acid [cytosol]. MAR00392, encoded by V3C99_001936 or V3C99_005615 or V3C99_008969 or V3C99_009717.
- 12,15,18,21-tetracosatetraenoic acid [cytosol] + ATP [cytosol] + H2O [cytosol] → 12,15,18,21-tetracosatetraenoic acid [extracellular] + ADP [cytosol] + H+ [cytosol] + Pi [cytosol]. MAR00395, encoded by V3C99_003397.
- 13,16,19-docosatrienoic acid [extracellular] → 13,16,19-docosatrienoic acid [cytosol]. MAR00384, encoded by V3C99_001936 or V3C99_005615 or V3C99_008969 or V3C99_009717.
- 13,16,19-docosatrienoic acid [cytosol] + ATP [cytosol] + H2O [cytosol] → 13,16,19-docosatrienoic acid [extracellular] + ADP [cytosol] + H+ [cytosol] + Pi [cytosol]. MAR00387, encoded by V3C99_003397.
- 7-palmitoleic acid [extracellular] → 7-palmitoleic acid [cytosol]. MAR00232, encoded by V3C99_001936 or V3C99_005615 or V3C99_008969 or V3C99_009717.
- 7-palmitoleic acid [cytosol] + ATP [cytosol] + H2O [cytosol] → 7-palmitoleic acid [extracellular] + ADP [cytosol] + H+ [cytosol] + Pi [cytosol]. MAR00235, encoded by V3C99_003397.
- 8,11-eicosadienoic acid [extracellular] → 8,11-eicosadienoic acid [cytosol]. MAR00300, encoded by V3C99_001936 or V3C99_005615 or V3C99_008969 or V3C99_009717.
- 8,11-eicosadienoic acid [cytosol] + ATP [cytosol] + H2O [cytosol] → 8,11-eicosadienoic acid [extracellular] + ADP [cytosol] + H+ [cytosol] + Pi [cytosol]. MAR00303, encoded by V3C99_003397.
- 9-eicosenoic acid [extracellular] → 9-eicosenoic acid [cytosol]. MAR00296, encoded by V3C99_001936 or V3C99_005615 or V3C99_008969 or V3C99_009717.
- 9-eicosenoic acid [cytosol] + ATP [cytosol] + H2O [cytosol] → 9-eicosenoic acid [extracellular] + ADP [cytosol] + H+ [cytosol] + Pi [cytosol]. MAR00299, encoded by V3C99_003397.
- 9-heptadecylenic acid [extracellular] → 9-heptadecylenic acid [cytosol]. MAR00244, encoded by V3C99_001936 or V3C99_005615 or V3C99_008969 or V3C99_009717.
- 9-heptadecylenic acid [cytosol] + ATP [cytosol] + H2O [cytosol] → 9-heptadecylenic acid [extracellular] + ADP [cytosol] + H+ [cytosol] + Pi [cytosol]. MAR00247, encoded by V3C99_003397.
- adrenic acid [extracellular] → adrenic acid [cytosol]. MAR00412, encoded by V3C99_001936 or V3C99_005615 or V3C99_008969 or V3C99_009717.
- adrenic acid [cytosol] + ATP [cytosol] + H2O [cytosol] → ADP [cytosol] + adrenic acid [extracellular] + H+ [cytosol] + Pi [cytosol]. MAR00415, encoded by V3C99_003397.
- adrenic acid [extracellular] + Na+ [extracellular] → adrenic acid [cytosol] + Na+ [cytosol]. MAR08944, encoded by V3C99_008969 or V3C99_009717.
- arachidonate [extracellular] → arachidonate [cytosol]. MAR00408, encoded by V3C99_001936 or V3C99_005615 or V3C99_008969 or V3C99_009717. PMID 12883891, 12856180, 11023036, 1554704, 18021224, 4553030, 793184, 8725559, 8781017, 12739169.
- arachidonate [cytosol] + ATP [cytosol] + H2O [cytosol] → ADP [cytosol] + arachidonate [extracellular] + H+ [cytosol] + Pi [cytosol]. MAR00411, encoded by V3C99_003397. PMID 16858612.
- arachidonate [extracellular] + Na+ [extracellular] → arachidonate [cytosol] + Na+ [cytosol]. MAR08943, encoded by V3C99_008969 or V3C99_009717.
- arachidonate [cytosol] ⇌ arachidonate [nucleus]. MAR00984, no gene assigned.
- arachidonate [cytosol] + ATP [cytosol] + H2O [cytosol] → ADP [cytosol] + arachidonate [peroxisome] + H+ [cytosol] + Pi [cytosol]. ATP-Binding Cassette (ABC) Tcdb:3.A.1.203.3, encoded by V3C99_010006. PMID 18619829.
- arachidonate [extracellular] + ATP [cytosol] + CoA [cytosol] → AMP [cytosol] + arachidonyl-CoA [cytosol] + PPi [cytosol]. Arachidonate (N-C18:1) Transport by FATP, encoded by V3C99_008969 or V3C99_009717.
- arachidonyl-CoA [cytosol] + ATP [cytosol] + H2O [cytosol] → ADP [cytosol] + arachidonyl-CoA [peroxisome] + H+ [cytosol] + Pi [cytosol]. MAR03014, encoded by V3C99_002769 or V3C99_004355 or V3C99_006614 or V3C99_006806 or V3C99_010006 or V3C99_015025. PMID 18619829.
- arachidonyl-CoA [cytosol] ⇌ arachidonyl-CoA [peroxisome]. Fatty Acid Intracellular Transport, no gene assigned.
- behenic acid [extracellular] → behenic acid [cytosol]. MAR00312, encoded by V3C99_001936 or V3C99_005615 or V3C99_008969 or V3C99_009717.
- ATP [cytosol] + behenic acid [cytosol] + H2O [cytosol] → ADP [cytosol] + behenic acid [extracellular] + H+ [cytosol] + Pi [cytosol]. MAR00317, encoded by V3C99_003397.
- cerotic acid [extracellular] → cerotic acid [cytosol]. MAR00340, encoded by V3C99_001936 or V3C99_005615 or V3C99_008969 or V3C99_009717.
- ATP [cytosol] + cerotic acid [cytosol] + H2O [cytosol] → ADP [cytosol] + cerotic acid [extracellular] + H+ [cytosol] + Pi [cytosol]. MAR00343, encoded by V3C99_003397.
- cis-cetoleic acid [extracellular] → cis-cetoleic acid [cytosol]. MAR00322, encoded by V3C99_001936 or V3C99_005615 or V3C99_008969 or V3C99_009717.
- ATP [cytosol] + cis-cetoleic acid [cytosol] + H2O [cytosol] → ADP [cytosol] + cis-cetoleic acid [extracellular] + H+ [cytosol] + Pi [cytosol]. MAR00325, encoded by V3C99_003397.
- cis-erucic acid [extracellular] → cis-erucic acid [cytosol]. MAR00318, encoded by V3C99_001936 or V3C99_005615 or V3C99_008969 or V3C99_009717.
- ATP [cytosol] + cis-erucic acid [cytosol] + H2O [cytosol] → ADP [cytosol] + cis-erucic acid [extracellular] + H+ [cytosol] + Pi [cytosol]. MAR00321, encoded by V3C99_003397.
- cis-gondoic acid [extracellular] → cis-gondoic acid [cytosol]. MAR00292, encoded by V3C99_001936 or V3C99_005615 or V3C99_008969 or V3C99_009717.
- ATP [cytosol] + cis-gondoic acid [cytosol] + H2O [cytosol] → ADP [cytosol] + cis-gondoic acid [extracellular] + H+ [cytosol] + Pi [cytosol]. MAR00295, encoded by V3C99_003397.
- ATP [cytosol] + cis-gondoic acid [extracellular] + H2O [cytosol] → ADP [cytosol] + cis-gondoic acid [cytosol] + H+ [cytosol] + Pi [cytosol]. Transport of 11-Cis-Eicosenoate, Active, encoded by V3C99_008969 or V3C99_009717. PMID 16868315, 17901542, 16357361, 17495600.
- cis-vaccenic acid [extracellular] → cis-vaccenic acid [cytosol]. MAR00258, encoded by V3C99_001936 or V3C99_005615 or V3C99_008969 or V3C99_009717.
- ATP [cytosol] + cis-vaccenic acid [cytosol] + H2O [cytosol] → ADP [cytosol] + cis-vaccenic acid [extracellular] + H+ [cytosol] + Pi [cytosol]. MAR00261, encoded by V3C99_003397.
- DHA [extracellular] → DHA [cytosol]. MAR00376, encoded by V3C99_001936 or V3C99_005615 or V3C99_008969 or V3C99_009717.
- ATP [cytosol] + DHA [cytosol] + H2O [cytosol] → ADP [cytosol] + DHA [extracellular] + H+ [cytosol] + Pi [cytosol]. MAR00379, encoded by V3C99_003397.
- DHA [extracellular] + Na+ [extracellular] → DHA [cytosol] + Na+ [cytosol]. MAR08945, encoded by V3C99_008969 or V3C99_009717.
- DPA [extracellular] → DPA [cytosol]. MAR00364, encoded by V3C99_001936 or V3C99_005615 or V3C99_008969 or V3C99_009717.
- ATP [cytosol] + DPA [cytosol] + H2O [cytosol] → ADP [cytosol] + DPA [extracellular] + H+ [cytosol] + Pi [cytosol]. MAR00367, encoded by V3C99_003397.
- eicosanoate [extracellular] → eicosanoate [cytosol]. MAR00282, encoded by V3C99_001936 or V3C99_005615 or V3C99_008969 or V3C99_009717.
- ATP [cytosol] + eicosanoate [cytosol] + H2O [cytosol] → ADP [cytosol] + eicosanoate [extracellular] + H+ [cytosol] + Pi [cytosol]. MAR00287, encoded by V3C99_003397.
- eicosanoate [extracellular] + Na+ [extracellular] → eicosanoate [cytosol] + Na+ [cytosol]. MAR08942, encoded by V3C99_008969 or V3C99_009717.
- ATP [cytosol] + CoA [cytosol] + eicosanoate [extracellular] → AMP [cytosol] + eicosanoyl-CoA [cytosol] + PPi [cytosol]. Uptake of Arachidate, no gene assigned. PMID 10518211, 20086080, 12856180, 26635907.
- eicosanoyl-CoA [cytosol] ⇌ eicosanoyl-CoA [peroxisome]. Fatty Acid Intracellular Transport, no gene assigned.
- elaidate [extracellular] → elaidate [cytosol]. MAR00266, encoded by V3C99_001936 or V3C99_005615 or V3C99_008969 or V3C99_009717. PMID 12856180, 12883891, 11023036, 1554704, 18021224, 4553030, 793184, 8725559, 8781017, 12739169.
- ATP [cytosol] + elaidate [cytosol] + H2O [cytosol] → ADP [cytosol] + elaidate [extracellular] + H+ [cytosol] + Pi [cytosol]. MAR00269, encoded by V3C99_003397. PMID 16858612.
- EPA [extracellular] → EPA [cytosol]. MAR00360, encoded by V3C99_001936 or V3C99_005615 or V3C99_008969 or V3C99_009717.
- ATP [cytosol] + EPA [cytosol] + H2O [cytosol] → ADP [cytosol] + EPA [extracellular] + H+ [cytosol] + Pi [cytosol]. MAR00363, encoded by V3C99_003397.
- EPA [cytosol] ⇌ EPA [peroxisome]. MAR02575, no gene assigned.
- EPA [cytosol] ⇌ EPA [nucleus]. MAR02564, no gene assigned.
- EPA [cytosol] ⇌ EPA [endoplasmic reticulum]. MAR02569, no gene assigned.
- heneicosanoic acid [extracellular] → heneicosanoic acid [cytosol]. MAR00308, encoded by V3C99_001936 or V3C99_005615 or V3C99_008969 or V3C99_009717.
- ATP [cytosol] + H2O [cytosol] + heneicosanoic acid [cytosol] → ADP [cytosol] + H+ [cytosol] + heneicosanoic acid [extracellular] + Pi [cytosol]. MAR00311, encoded by V3C99_003397.
- lauric acid [extracellular] → lauric acid [cytosol]. MAR00187, encoded by V3C99_001936 or V3C99_005615 or V3C99_008969 or V3C99_009717. PMID 12856180, 12883891, 11023036, 1554704, 18021224, 4553030, 793184, 8725559, 8781017, 12739169.
- ATP [cytosol] + H2O [cytosol] + lauric acid [cytosol] → ADP [cytosol] + H+ [cytosol] + lauric acid [extracellular] + Pi [cytosol]. MAR00190, encoded by V3C99_001529 or V3C99_003397 or V3C99_005391 or V3C99_005458 or V3C99_017324. PMID 16858612.
- lignocerate [extracellular] → lignocerate [cytosol]. MAR00330, encoded by V3C99_001936 or V3C99_005615 or V3C99_008969 or V3C99_009717. PMID 12856180, 12883891, 11023036, 1554704, 18021224, 4553030, 793184, 8725559, 8781017, 12739169.
- ATP [cytosol] + H2O [cytosol] + lignocerate [cytosol] → ADP [cytosol] + H+ [cytosol] + lignocerate [extracellular] + Pi [cytosol]. MAR00335, encoded by V3C99_003397. PMID 16858612.
- lignocerate [extracellular] + Na+ [extracellular] → lignocerate [cytosol] + Na+ [cytosol]. MAR08946, encoded by V3C99_008969 or V3C99_009717.
- ATP [cytosol] + CoA [cytosol] + lignocerate [extracellular] → AMP [cytosol] + PPi [cytosol] + tetracosanoyl-CoA [cytosol]. Lignocerate Transport by FATP, encoded by V3C99_008969 or V3C99_009717.
- tetracosanoyl-CoA [cytosol] ⇌ tetracosanoyl-CoA [peroxisome]. MAR03019, encoded by V3C99_010006.
- ATP [cytosol] + H2O [cytosol] + tetracosanoyl-CoA [cytosol] → ADP [cytosol] + H+ [cytosol] + Pi [cytosol] + tetracosanoyl-CoA [peroxisome]. Transport of Lignocericyl Coenzyme A from Cytosol to Peroxisome., encoded by V3C99_010006. PMID 17039367, 11248239, 18854420.
- linoleate [extracellular] → linoleate [cytosol]. MAR00396, encoded by V3C99_001936 or V3C99_005615 or V3C99_008969 or V3C99_009717. PMID 12883891, 12856180, 11023036, 1554704, 18021224, 4553030, 793184, 8725559, 8781017, 12739169.
- ATP [cytosol] + H2O [cytosol] + linoleate [cytosol] → ADP [cytosol] + H+ [cytosol] + linoleate [extracellular] + Pi [cytosol]. MAR00399, encoded by V3C99_003397. PMID 16858612.
- ATP [cytosol] + CoA [cytosol] + linoleate [extracellular] → AMP [cytosol] + linoleoyl-CoA [cytosol] + PPi [cytosol]. Uptake of Linoleic Acid, encoded by V3C99_008969 or V3C99_009717. PMID 10518211, 20086080, 12856180, 26635907.
- ATP [cytosol] + H2O [cytosol] + linoleoyl-CoA [cytosol] → ADP [cytosol] + H+ [cytosol] + linoleoyl-CoA [peroxisome] + Pi [cytosol]. MAR03013, encoded by V3C99_002769 or V3C99_004355 or V3C99_006614 or V3C99_006806 or V3C99_010006 or V3C99_015025. PMID 18619829.
- linoleoyl-CoA [cytosol] ⇌ linoleoyl-CoA [endoplasmic reticulum]. Transport Reaction, no gene assigned. PMID 17466261.
- SMCFA-blood-pool → 0.125 butyrate + 0.125 decanoic acid + 0.125 heptylic acid + 0.125 hexanoic acid + 0.125 nonanoic acid + 0.125 octanoic acid + 0.125 undecylic acid + 0.125 valeric acid in the extracellular. MAR00017, no gene assigned.
- decanoic acid [extracellular] ⇌ decanoic acid [cytosol]. MAR00179, encoded by V3C99_001936 or V3C99_005615 or V3C99_008969 or V3C99_009717. PMID 12856180, 12883891, 11023036, 1554704, 18021224, 4553030, 793184, 8725559, 8781017, 12739169.
- ATP [cytosol] + decanoic acid [cytosol] + H2O [cytosol] → ADP [cytosol] + decanoic acid [extracellular] + H+ [cytosol] + Pi [cytosol]. ATP-Binding Cassette (ABC) Tcdb:3.A.1.211.1, encoded by V3C99_003397. PMID 16858612.
- heptylic acid [extracellular] ⇌ heptylic acid [cytosol]. MAR00170, encoded by V3C99_001936 or V3C99_005615 or V3C99_008969 or V3C99_009717.
- hexanoic acid [extracellular] ⇌ hexanoic acid [cytosol]. MAR00167, encoded by V3C99_001936 or V3C99_005615 or V3C99_008969 or V3C99_009717.
- hexanoic acid [mitochondria] ⇌ hexanoic acid [cytosol]. Transport of Hexanoate (N-C6:0), Mitochondrial, no gene assigned.
- hexanoic acid [peroxisome] ⇌ hexanoic acid [cytosol]. Transport of Hexanoate (N-C6:0), Peroxisome, no gene assigned.
- nonanoic acid [extracellular] ⇌ nonanoic acid [cytosol]. MAR00176, encoded by V3C99_001936 or V3C99_005615 or V3C99_008969 or V3C99_009717.
- octanoic acid [extracellular] ⇌ octanoic acid [cytosol]. MAR00173, encoded by V3C99_001936 or V3C99_005615 or V3C99_008969 or V3C99_009717.
- undecylic acid [extracellular] ⇌ undecylic acid [cytosol]. MAR00183, encoded by V3C99_001936 or V3C99_005615 or V3C99_008969 or V3C99_009717.
- valeric acid [extracellular] ⇌ valeric acid [cytosol]. MAR00164, encoded by V3C99_001936 or V3C99_005615 or V3C99_008969 or V3C99_009717.
- cholesterol-ester pool [extracellular] → cholesterol-ester pool [lysosome]. MAR00019, encoded by V3C99_001444.
- cholesterol-ester pool [lysosome] → cholesterol-ester pool [endoplasmic reticulum]. MAR03597, no gene assigned.
- cholesterol-ester pool [cytosol] ⇌ cholesterol-ester pool [endoplasmic reticulum]. MAR00020, no gene assigned.
- phytanic acid [extracellular] ⇌ phytanic acid [cytosol]. MAR00440, no gene assigned.
- phytanic acid [cytosol] → phytanic acid [peroxisome]. MAR03478, no gene assigned.
- ATP [cytosol] + bile-PC pool [cytosol] + H2O [cytosol] → ADP [cytosol] + bile-PC pool [extracellular] + H+ [cytosol] + Pi [cytosol]. MAR00470, encoded by V3C99_006669 or V3C99_010198. PMID 12663868, 16622704, 17404808.
- glucosylceramide pool [cytosol] ⇌ glucosylceramide pool [extracellular]. MAR00770, encoded by V3C99_001404.
- ATP [Golgi apparatus] + glucosylceramide pool [extracellular] + H2O [Golgi apparatus] → ADP [Golgi apparatus] + glucosylceramide pool [Golgi apparatus] + H+ [Golgi apparatus] + Pi [Golgi apparatus]. Endocytosis of Glucosylceramide, no gene assigned.
- glucosylceramide pool [cytosol] ⇌ glucosylceramide pool [Golgi apparatus]. MAR08146, encoded by V3C99_006383.
- glucosylceramide pool [Golgi apparatus] → glucosylceramide pool [extracellular]. Vesicle Transport of Glucosylceramide from Golgi to Extracellular, no gene assigned.
- ATP [lysosome] + glucosylceramide pool [extracellular] + H2O [lysosome] → ADP [lysosome] + glucosylceramide pool [lysosome] + H+ [lysosome] + Pi [lysosome]. Endocytosis of Glucosylceramide, no gene assigned.
- glucosylceramide pool [cytosol] ⇌ glucosylceramide pool [lysosome]. MAR00769, no gene assigned.
- sphingosine-1-phosphate [cytosol] ⇌ sphingosine-1-phosphate [extracellular]. MAR00782, no gene assigned.
- leukotriene C4 [cytosol] → leukotriene C4 [extracellular]. MAR01082, encoded by V3C99_017265. PMID 2753893, 10064732.
- leukotriene E4 [cytosol] ⇌ leukotriene E4 [extracellular]. MAR01086, encoded by V3C99_016859. PMID 12883891, 12856180, 11023036, 1554704, 18021224, 4553030, 793184, 8725559, 8781017, 12739169.
- D-lactate [extracellular] + H+ [extracellular] → D-lactate [cytosol] + H+ [cytosol]. MAR03858, encoded by V3C99_014962.
- D-lactate [cytosol] + H+ [cytosol] ⇌ D-lactate [mitochondria] + H+ [mitochondria]. MAR08513, encoded by V3C99_014962.
- O2- [cytosol] ⇌ O2- [extracellular]. MAR03959, no gene assigned.
- ATP + H2O → ADP + H+ + Pi in the cytosol. ATP phosphohydrolase, no gene assigned.
- pyridoxal [cytosol] ⇌ pyridoxal [extracellular]. MAR04062, no gene assigned. PMID 14977409, 4469603.
- pyridoxal-phosphate [cytosol] ⇌ pyridoxal-phosphate [extracellular]. MAR04063, no gene assigned. PMID 14977409.
- xanthurenate [cytosol] ⇌ xanthurenate [extracellular]. MAR04249, no gene assigned. PMID 18124509, 6027578.
- fructose [cytosol] ⇌ fructose [extracellular]. MAR04321, encoded by V3C99_007601 or V3C99_007931 or V3C99_013641 or V3C99_017719 or V3C99_017759. PMID 12750891.
- methylimidazoleacetic acid [cytosol] ⇌ methylimidazoleacetic acid [extracellular]. MAR04432, no gene assigned.
- adenine [cytosol] ⇌ adenine [extracellular]. MAR04847, encoded by V3C99_006581 or V3C99_006620. PMID 12838422, 168203, 3728675, 8438778, 12006583, 14747464, 16595656, 17187757, 17279066, 6778226, 7479738, 7419607, 1260500.